(R)-pantothenate biosynthesis in Knoellia aerolata DSM 18566

Class: Cofactor biosynthesis. Proteins placed by automatic annotation (unreviewed entries).

Sub-pathway: (R)-pantoate from 3-methyl-2-oxobutanoate
Step 1 of 2: 3-methyl-2-oxobutanoate hydroxymethyltransferase (EC 2.1.2.11). Genes: panB (N801_15530, A0A0A0K2J1)
  (6R)-5,10-methylene-5,6,7,8-tetrahydrofolate + 3-methyl-2-oxobutanoate + H2O = 2-dehydropantoate + (6S)-5,6,7,8-tetrahydrofolate [RHEA:11824]

Sub-pathway: beta-alanine from L-aspartate
Step 1 of 1: aspartate 1-decarboxylase (EC 4.1.1.11). Genes: panD (N801_13090, A0A0A0JVR1)
  L-aspartate + H(+) = beta-alanine + CO2 [RHEA:19497]

Sub-pathway: (R)-pantothenate from (R)-pantoate and beta-alanine
Step 1 of 1: pantoate--beta-alanine ligase (AMP-forming) (EC 6.3.2.1). Genes: panC (N801_13095, A0A0A0JSK1)
  (R)-pantoate + beta-alanine + ATP = (R)-pantothenate + AMP + diphosphate + H(+) [RHEA:10912]
